Tetrahydrofolate interconversion in Acetobacter pasteurianus NBRC 3278

Class: One-carbon metabolism. Proteins placed by automatic annotation (unreviewed entries).

Member: glycine hydroxymethyltransferase (EC 2.1.2.1); D-alanine 2-hydroxymethyltransferase (EC 2.1.2.7). Genes: glyA (NBRC3278_1796, A0A401X4L8)
  (6R)-5,10-methylene-5,6,7,8-tetrahydrofolate + glycine + H2O = (6S)-5,6,7,8-tetrahydrofolate + L-serine [RHEA:15481]
  (6R)-5,10-methylene-5,6,7,8-tetrahydrofolate + D-alanine + H2O = 2-methylserine + (6S)-5,6,7,8-tetrahydrofolate [RHEA:10064]
Member: methylenetetrahydrofolate dehydrogenase (NADP(+)) (EC 1.5.1.5); methenyltetrahydrofolate cyclohydrolase (EC 3.5.4.9). Genes: folD (NBRC3278_0212, A0A401X020)
  (6R)-5,10-methylene-5,6,7,8-tetrahydrofolate + NADP(+) = (6R)-5,10-methenyltetrahydrofolate + NADPH [RHEA:22812]
  (6R)-5,10-methenyltetrahydrofolate + H2O = (6R)-10-formyltetrahydrofolate + H(+) [RHEA:23700]
Other members. Genes: metF (NBRC3278_0211, A0A401WZW4)
